AGORA2 Bacteroides faecis ERR2221133: Nucleotide interconversion
Organism: Bacteroides faecis ERR2221133
56 reactions and 30 genes.

- 2,3-cyclic UMP(1-) + H2O -> 3-UMP(2-) + H+ in the cytosol. 2,3-Cyclic UMP 3-nucleotidohydrolase (EC 3.1.4.16), encoded by ERR2221133.contigs.RAST.CDS.1201. MetaNetX MNXR34.
- 2,3-Cyclic CMP + H2O -> 3-cmp + H+ in the cytosol. 2,3-Cyclic CMP 3-nucleotidohydrolase (EC 3.1.4.16), encoded by ERR2221133.contigs.RAST.CDS.1201. MetaNetX MNXR35.
- 2,3-Cyclic AMP + H2O -> 3-AMP(2-) + H+ in the cytosol. 2,3-Cyclic AMP 3-nucleotidohydrolase (EC 3.1.4.16), encoded by ERR2221133.contigs.RAST.CDS.1201. MetaNetX MNXR36.
- 2,3-Cyclic GMP + H2O -> 3-GMP + H+ in the cytosol. 2,3-Cyclic GMP 3-nucleotidohydrolase (EC 3.1.4.16), encoded by ERR2221133.contigs.RAST.CDS.1201. MetaNetX MNXR37.
- AMP + ATP <-> 2 ADP in the cytosol. Adenylate Kinase (EC 2.7.4.3), encoded by ERR2221133.contigs.RAST.CDS.4445. Rhea 12976; KEGG R00127; MetaNetX MNXR95450.
- AMP + triphosphate(5-) <-> ADP + Diphosphate in the cytosol. adenylate kinase (Inorganic triphosphate) (EC 2.7.4.3), encoded by ERR2221133.contigs.RAST.CDS.4445. MetaNetX MNXR480.
- ATP -> 3,5-cyclic AMP(1-) + Diphosphate in the cytosol. Adenylate Cyclase (EC 4.6.1.1), encoded by ERR2221133.contigs.RAST.CDS.2187 or ERR2221133.contigs.RAST.CDS.2187. Rhea 15392; KEGG R00089; MetaNetX MNXR95444.
- ADPribose + H2O -> AMP + 2 H+ + alpha-D-Ribose 5-phosphate in the cytosol. ADPribose Diphosphatase (EC 3.6.1.13), encoded by ERR2221133.contigs.RAST.CDS.4720. MetaNetX MNXR95480.
- L-aspartate + GTP + IMP -> N6-(1,2-Dicarboxyethyl)-AMP + GDP + 2 H+ + phosphate in the cytosol. Adenylosuccinate Synthase (EC 6.3.4.4), encoded by ERR2221133.contigs.RAST.CDS.4707. Rhea 15756; KEGG R01135; MetaNetX MNXR95495.
- AMP + H2O -> Adenine + alpha-D-Ribose 5-phosphate in the cytosol. AMP nucleosidase (EC 3.2.2.4), encoded by ERR2221133.contigs.RAST.CDS.3909. MetaNetX MNXR68363.
- Adenosine + phosphate <-> Adenine + alpha-D-Ribose 1-phosphate in the cytosol. Purine-Nucleoside Phosphorylase (Adenosine) (EC 2.4.2.1), encoded by ERR2221133.contigs.RAST.CDS.150 or ERR2221133.contigs.RAST.CDS.366. Rhea 27645; KEGG R01561; MetaNetX MNXR103343.
- phosphate + xanthosine <-> alpha-D-Ribose 1-phosphate + Xanthine in the cytosol. Purine-Nucleoside Phosphorylase (Xanthosine) (EC 2.4.2.-, 2.4.2.1), encoded by ERR2221133.contigs.RAST.CDS.366 or ERR2221133.contigs.RAST.CDS.150. Rhea 27641; KEGG R02297; MetaNetX MNXR103349.
- H2O + adenosine 3,5-bismonophosphate(4-) -> AMP + phosphate in the cytosol. 3, 5-Bisphosphate Nucleotidase (EC 3.1.3.7, 3.1.3.97), encoded by ERR2221133.contigs.RAST.CDS.3147. Rhea 10043; KEGG R00188; MetaNetX MNXR96321.
- ATP + Cytidine -> ADP + CMP + H+ in the cytosol. ATPcytidine 5-Phosphotransferase (EC 2.7.1.213, 2.7.1.48), encoded by ERR2221133.contigs.RAST.CDS.1805 or ERR2221133.contigs.RAST.CDS.2025. Rhea 24677; KEGG R00513; MetaNetX MNXR97041.
- Cytidine + GTP -> CMP + GDP + H+ in the cytosol. cytidine kinase (GTP) (EC 2.7.1.213, 2.7.1.48), encoded by ERR2221133.contigs.RAST.CDS.1805 or ERR2221133.contigs.RAST.CDS.2025. Rhea 28165; KEGG R00517; MetaNetX MNXR97042.
- ATP + CMP <-> ADP + CDP in the cytosol. Cytidylate Kinase (CMP) (EC 2.7.4.14, 2.7.4.25), encoded by ERR2221133.contigs.RAST.CDS.87 or ERR2221133.contigs.RAST.CDS.4231. Rhea 11603; KEGG R00512; MetaNetX MNXR97047.
- ATP + CDP <-> ADP + CTP in the cytosol. Nucleoside-Diphosphate Kinase (ATP:CDP) (EC 2.7.4.6), encoded by ERR2221133.contigs.RAST.CDS.4083. Rhea 25240; KEGG R00570; MetaNetX MNXR101936.
- CTP + Reduced thioredoxin -> dCTP + H2O + Oxidized thioredoxin in the cytosol. ribonucleoside-triphosphate reductase (CTP) (EC 1.17.4.2), encoded by ERR2221133.contigs.RAST.CDS.3676 or ERR2221133.contigs.RAST.CDS.1685. KEGG R02022; MetaNetX MNXR104076.
- ATP + dCDP <-> ADP + dCTP in the cytosol. Nucleoside-Diphosphate Kinase (ATP:dCDP) (EC 2.7.4.6), encoded by ERR2221133.contigs.RAST.CDS.4083. Rhea 27681; KEGG R02326; MetaNetX MNXR101939.
- ATP + dCMP <-> ADP + dCDP in the cytosol. Cytidylate Kinase (dCMP) (EC 2.7.4.13, 2.7.4.14, 2.7.4.25), encoded by ERR2221133.contigs.RAST.CDS.4231 or ERR2221133.contigs.RAST.CDS.87. Rhea 25097; KEGG R01665; MetaNetX MNXR97053.
- ATP + dGMP <-> ADP + dGDP in the cytosol. Deoxyguanylate Kinase (dGMP:ATP) (EC 2.7.4.12, 2.7.4.13, 2.7.4.8), encoded by ERR2221133.contigs.RAST.CDS.347. Rhea 12700; KEGG R02090; MetaNetX MNXR97320.
- ATP + dGDP <-> ADP + dGTP in the cytosol. Nucleoside-Diphosphate Kinase (ATP:dGDP) (EC 2.7.4.6), encoded by ERR2221133.contigs.RAST.CDS.4083. Rhea 27693; KEGG R01857; MetaNetX MNXR96118.
- ATP + Deoxyuridine -> ADP + dUMP + H+ in the cytosol. Deoxyuridine Kinase (ATP:Deoxyuridine) (EC 2.7.1.145, 2.7.1.21), encoded by ERR2221133.contigs.RAST.CDS.841. Rhea 28209; KEGG R02099; MetaNetX MNXR97817.
- dUMP + 5,10-Methylenetetrahydrofolate -> 7,8-Dihydrofolate + dTMP in the cytosol. Thymidylate Synthase (EC 2.1.1.45), encoded by ERR2221133.contigs.RAST.CDS.73. KEGG R02101; MetaNetX MNXR104889.
- ATP + dTMP -> ADP + dTDP in the cytosol. DTMP Kinase (EC 2.7.4.12, 2.7.4.13, 2.7.4.9), no gene assigned. Rhea 13520; KEGG R02094; MetaNetX MNXR97804.
- ATP + dTDP <-> ADP + dTTP in the cytosol. Nucleoside-Diphosphate Kinase (ATP:dTDP) (EC 2.7.4.6), encoded by ERR2221133.contigs.RAST.CDS.4083. Rhea 27685; KEGG R02093; MetaNetX MNXR101937.
- Deoxyuridine + phosphate <-> 2-Deoxy-D-ribose 1-phosphate + uracil in the cytosol. Deoxyuridine Phosphorylase (EC 2.4.2.1, 2.4.2.2, 2.4.2.3, 2.4.2.4), encoded by ERR2221133.contigs.RAST.CDS.366 or ERR2221133.contigs.RAST.CDS.150. Rhea 22827; KEGG R02484; MetaNetX MNXR97818.
- H2O + IMP + NAD+ -> H+ + NADH + Xanthosine 5-phosphate in the cytosol. IMP Dehydrogenase (EC 1.1.1.205), encoded by ERR2221133.contigs.RAST.CDS.4011. Rhea 11711; KEGG R01130; MetaNetX MNXR100830.
- ATP + L-glutamine + H2O + Xanthosine 5-phosphate -> AMP + L-glutamate + GMP + 2 H+ + Diphosphate in the cytosol. GMP Synthase (EC 6.3.5.2), encoded by ERR2221133.contigs.RAST.CDS.1362 or ERR2221133.contigs.RAST.CDS.113. Rhea 11683; KEGG R01231; MetaNetX MNXR100384.
- ATP + GMP <-> ADP + GDP in the cytosol. Guanylate Kinase (GMP:ATP) (EC 2.7.4.8), encoded by ERR2221133.contigs.RAST.CDS.347. Rhea 20783; KEGG R00332; MetaNetX MNXR100144.
- dATP + GMP <-> dADP + GDP in the cytosol. guanylate kinase (GMPdATP) (EC 2.7.4.8), encoded by ERR2221133.contigs.RAST.CDS.347. MetaNetX MNXR69139.
- ATP + dADP <-> ADP + dATP in the cytosol. Nucleoside-Diphosphate Kinase (ATP:dADP) (EC 2.7.4.6), encoded by ERR2221133.contigs.RAST.CDS.4083. Rhea 27677; KEGG R01137; MetaNetX MNXR101940.
- ATP + dAMP(2-) <-> ADP + dADP in the cytosol. ATP:AMP Phosphotransferase Ec:2.7.4.11, encoded by ERR2221133.contigs.RAST.CDS.4445. MetaNetX MNXR68634.
- GMP + H2O -> Guanosine + phosphate in the cytosol. 5-Nucleotidase (GMP) (EC 3.1.3.5), encoded by ERR2221133.contigs.RAST.CDS.1201 or ERR2221133.contigs.RAST.CDS.1763 or ERR2221133.contigs.RAST.CDS.1762. Rhea 27717; KEGG R01227; MetaNetX MNXR100381.
- Guanosine + H2O -> Guanine + D-ribose in the cytosol. Guanosine ribohydrolase (EC 3.2.2.1), encoded by ERR2221133.contigs.RAST.CDS.3422. MetaNetX MNXR69180.
- H2O + Xanthosine 5-phosphate -> phosphate + xanthosine in the cytosol. 5-Nucleotidase (XMP) (EC 3.1.3.5), encoded by ERR2221133.contigs.RAST.CDS.1762 or ERR2221133.contigs.RAST.CDS.1201 or ERR2221133.contigs.RAST.CDS.1763. Rhea 28533; KEGG R02719; MetaNetX MNXR102029.
- H2O + xanthosine -> D-ribose + Xanthine in the cytosol. Xanthosine hydrolase (EC 3.2.2.8), encoded by ERR2221133.contigs.RAST.CDS.3422. MetaNetX MNXR70077.
- H2O + Inosine -> Hypoxanthine + D-ribose in the cytosol. Inosine hydrolase (EC 3.2.2.8), encoded by ERR2221133.contigs.RAST.CDS.3422. MetaNetX MNXR69281.
- ATP + GDP <-> ADP + GTP in the cytosol. Nucleoside-Diphosphate Kinase (ATP:GDP) (EC 2.7.4.6), encoded by ERR2221133.contigs.RAST.CDS.4083. Rhea 27689; KEGG R00330; MetaNetX MNXR96119.
- ATP + UDP <-> ADP + UTP in the cytosol. Nucleoside-Diphosphate Kinase (ATP:UDP) (EC 2.7.4.6), encoded by ERR2221133.contigs.RAST.CDS.4083. Rhea 25101; KEGG R00156; MetaNetX MNXR101935.
- ATP + Ammonium + UTP -> ADP + CTP + 2 H+ + phosphate in the cytosol. CTP Synthase (NH3) (EC 6.3.4.2), encoded by ERR2221133.contigs.RAST.CDS.2442. Rhea 16600; KEGG R00571; MetaNetX MNXR96944.
- Cytidine + UTP -> CMP + H+ + UDP in the cytosol. UTPcytidine 5-phosphotransferase (EC 2.7.1.48), encoded by ERR2221133.contigs.RAST.CDS.1805 or ERR2221133.contigs.RAST.CDS.2025. MetaNetX MNXR73672.
- Reduced thioredoxin + UTP -> dUTP + H2O + Oxidized thioredoxin in the cytosol. ribonucleoside-triphosphate reductase (UTP) (EC 1.17.4.2), encoded by ERR2221133.contigs.RAST.CDS.1685 or ERR2221133.contigs.RAST.CDS.3676. KEGG R02023; MetaNetX MNXR104079.
- ATP + dUDP <-> ADP + dUTP in the cytosol. Nucleoside-Diphosphate Kinase (ATP:dUDP) (EC 2.7.4.6), encoded by ERR2221133.contigs.RAST.CDS.4083. Rhea 28585; KEGG R02331; MetaNetX MNXR101938.
- dAMP(2-) + H2O -> 2-deoxyadenosine + phosphate in the cytosol. 5-Nucleotidase (dAMP) (EC 3.1.3.5, 3.1.3.89), encoded by ERR2221133.contigs.RAST.CDS.1201 or ERR2221133.contigs.RAST.CDS.1763 or ERR2221133.contigs.RAST.CDS.1762. Rhea 29374; KEGG R02088; MetaNetX MNXR102036.
- AMP + H2O -> Adenosine + phosphate in the cytosol. 5-Nucleotidase (AMP) (EC 3.1.3.5), encoded by ERR2221133.contigs.RAST.CDS.1763 or ERR2221133.contigs.RAST.CDS.1201 or ERR2221133.contigs.RAST.CDS.1762. Rhea 29378; KEGG R00183; MetaNetX MNXR102037.
- dGMP + H2O -> Deoxyguanosine + phosphate in the cytosol. 5-Nucleotidase (dGMP) (EC 3.1.3.5, 3.1.3.89), encoded by ERR2221133.contigs.RAST.CDS.1762 or ERR2221133.contigs.RAST.CDS.1763 or ERR2221133.contigs.RAST.CDS.1201. Rhea 29382; KEGG R01968; MetaNetX MNXR102038.
- H2O + Guanosine 3,5-bis(diphosphate) -> GDP + Diphosphate in the cytosol. guanosine-3,5-bis(diphosphate) 3-diphosphatase (EC 3.1.7.2), encoded by ERR2221133.contigs.RAST.CDS.50. MetaNetX MNXR69771.
- ATP + Reduced thioredoxin -> dATP + H2O + Oxidized thioredoxin in the cytosol. ribonucleoside-triphosphate reductase (ATP) (EC 1.17.4.2), encoded by ERR2221133.contigs.RAST.CDS.3676 or ERR2221133.contigs.RAST.CDS.1685. KEGG R02014; MetaNetX MNXR104070.
- GTP + Reduced thioredoxin -> dGTP + H2O + Oxidized thioredoxin in the cytosol. ribonucleoside-triphosphate reductase (GTP) (EC 1.17.4.2), encoded by ERR2221133.contigs.RAST.CDS.1685 or ERR2221133.contigs.RAST.CDS.3676. KEGG R02020; MetaNetX MNXR104073.
- ATP + H+ + sulfate -> 5-adenylyl sulfate(2-) + Diphosphate in the cytosol. Sulfate Adenylyltransferase (EC 2.7.7.4), encoded by ERR2221133.contigs.RAST.CDS.3150 or ERR2221133.contigs.RAST.CDS.3151. KEGG R00529; MetaNetX MNXR104240.
- 5-adenylyl sulfate(2-) + ATP -> ADP + H+ + Phosphoadenosine phosphosulfate in the cytosol. Adenylyl-Sulfate Kinase (EC 2.7.1.25), encoded by ERR2221133.contigs.RAST.CDS.3149. Rhea 24155; KEGG R00509; MetaNetX MNXR95159.
- ATP + Thymidine -> ADP + dTMP + H+ in the cytosol. Thymidine Kinase (ATP:Thymidine) (EC 2.7.1.145, 2.7.1.21), encoded by ERR2221133.contigs.RAST.CDS.841. KEGG R01567; MetaNetX MNXR104885.
- ATP + UMP -> ADP + UDP in the cytosol. uridylate kinase (UMP) (EC 2.7.4.22), no gene assigned.
- Cytidine + ITP(3-) -> CMP + H+ + IDP(3-) in the cytosol. ITPcytidine 5-phosphotransferase (EC 2.7.4.14), encoded by ERR2221133.contigs.RAST.CDS.4231 or ERR2221133.contigs.RAST.CDS.87. MetaNetX MNXR73711.
- ATP + IDP(3-) <-> ADP + ITP(3-) in the cytosol. Nucleoside-Diphosphate Kinase (ATP:IDP) (EC 2.7.4.6), encoded by ERR2221133.contigs.RAST.CDS.4083. Rhea 30350; KEGG R00722; MetaNetX MNXR101941.